# External stimuli response > pathogen > effector-triggered immunity (ETI) network > EDS1-PAD4/SAG101 signalling heterodimers

Organism: Pisum sativum
Source: MapMan bin assignment (PLAZA 5.0)

External stimuli response > pathogen > effector-triggered immunity (ETI) network > EDS1-PAD4/SAG101 signalling heterodimers > component EDS1 (4):
- Psat0s1748g0200
- Psat0s2917g0160
- Psat7g045480
- Psat3g063440

External stimuli response > pathogen > effector-triggered immunity (ETI) network > EDS1-PAD4/SAG101 signalling heterodimers > component PAD4 (1):
- Psat7g045480

External stimuli response > pathogen > effector-triggered immunity (ETI) network > EDS1-PAD4/SAG101 signalling heterodimers > component SAG101 (3):
Psat1g079200 Psat1g079240 Psat1g079960

Identifier: 26.9.2.4
Parent bin: External stimuli response > pathogen > effector-triggered immunity (ETI) network
Child terms with annotated genes: External stimuli response > pathogen > effector-triggered immunity (ETI) network > EDS1-PAD4/SAG101 signalling heterodimers > component EDS1 (4); External stimuli response > pathogen > effector-triggered immunity (ETI) network > EDS1-PAD4/SAG101 signalling heterodimers > component PAD4 (1); External stimuli response > pathogen > effector-triggered immunity (ETI) network > EDS1-PAD4/SAG101 signalling heterodimers > component SAG101 (3)
